Dimethylallyl diphosphate biosynthesis in Cupriavidus taiwanensis LMG 19424

Class: Isoprenoid biosynthesis. Proteins placed by automatic annotation (unreviewed entries).

Sub-pathway: dimethylallyl diphosphate from (2E)-4-hydroxy-3-methylbutenyl diphosphate
Step 1 of 1: 4-hydroxy-3-methylbut-2-enyl diphosphate reductase (EC 1.17.7.4). Genes: lytB (RALTA_B1952, B3RCA6)
  isopentenyl diphosphate + 2 oxidized [2Fe-2S]-[ferredoxin] + H2O = (2E)-4-hydroxy-3-methylbut-2-enyl diphosphate + 2 reduced [2Fe-2S]-[ferredoxin] + 2 H(+) [RHEA:24488]
  dimethylallyl diphosphate + 2 oxidized [2Fe-2S]-[ferredoxin] + H2O = (2E)-4-hydroxy-3-methylbut-2-enyl diphosphate + 2 reduced [2Fe-2S]-[ferredoxin] + 2 H(+) [RHEA:24825]
Step 1 of 1: 4-hydroxy-3-methylbut-2-enyl diphosphate reductase (EC 1.17.7.4). Genes: ispH (RALTA_A2505, B3R6F5)
  dimethylallyl diphosphate + 2 oxidized [2Fe-2S]-[ferredoxin] + H2O = (2E)-4-hydroxy-3-methylbut-2-enyl diphosphate + 2 reduced [2Fe-2S]-[ferredoxin] + 2 H(+) [RHEA:24825]
  isopentenyl diphosphate + 2 oxidized [2Fe-2S]-[ferredoxin] + H2O = (2E)-4-hydroxy-3-methylbut-2-enyl diphosphate + 2 reduced [2Fe-2S]-[ferredoxin] + 2 H(+) [RHEA:24488]
